# Protein export - Streptococcus milleri
KEGG pathway smie03060
Organism: Streptococcus milleri (Prokaryotes > Bacteria > Bacilli > Streptococcus)
The steps and any description are KEGG's general ones. This genome's genes are matched to them by orthology.
Class: Genetic Information Processing > Folding, sorting and degradation

## Genes
secY (NCTC11169_01741): preprotein translocase subunit [K03076]
secE (NCTC11169_00123): preprotein translocase subunit SecE [K03073]
secG (NCTC11169_00807): putative preprotein translocase subunit SecG [K03075]
yajC (NCTC11169_00207): preprotein translocase subunit YajC [K03210]
yidC (NCTC11169_01371): preprotein translocase subunit YidC [K03217]
misCA (NCTC11169_01710): SpoIIIJ family protein [K03217]
secA (NCTC11169_01460): preprotein translocase, SecA subunit [K03070; EC 7.4.2.8]
ffh (NCTC11169_00885): signal recognition particle protein [K03106; EC 3.6.5.4]
ftsY (NCTC11169_00657): cell division protein [K03110]
spsB (NCTC11169_01052): putative signal peptidase [K03100; EC 3.4.21.89]
spi (NCTC11169_01675): signal peptidase I [K03100; EC 3.4.21.89]
lspA (NCTC11169_00733): putative signal peptidase II [K03101; EC 3.4.23.36]
